One subsystem of AGORA2 Helicobacter pylori 26695 1MET, a genome-scale metabolic model of Helicobacter pylori 26695 1MET, version 2.01: 3 reactions and 3 genes.
Reactions are grouped by the subsystem they have in other AGORA2 strains.

1. 6, 7-Dihydropteridine Reductase, EC 1.5.1.34
   6,7-dihydrobiopterin + H+ + NADH → NAD+ + 5,6,7,8-tetrahydrobiopterin  (cytoplasm)
   Genes: Helicobacter_pylori_26695_1MET__.RAST.CDS.997 or Helicobacter_pylori_26695_1MET__.RAST.CDS.678

2. GTP Cyclohydrolase I, EC 3.5.4.16
   GTP + H2O → 7,8-dihydroneopterin 3-triphosphate(4-) + Formate + H+  (cytoplasm)
   Genes: Helicobacter_pylori_26695_1MET__.RAST.CDS.970

3. NADPH:6, 7-Dihydropteridine Oxidoreductase Ec:1.5.1.34
   6,7-dihydrobiopterin + H+ + NADPH → NADP+ + 5,6,7,8-tetrahydrobiopterin  (cytoplasm)
   Genes: Helicobacter_pylori_26695_1MET__.RAST.CDS.678 or Helicobacter_pylori_26695_1MET__.RAST.CDS.997

Subsystem: Tetrahydrobiopterin metabolism